Organism: Davidia involucrata
Source: MapMan bin assignment (PLAZA 5.0)

Component SecA1 (1):
Dinv33172

Component SecY1 (1):
Dinv41295

Component SecE1 (1):
Dinv13997

MapMan bin: Protein translocation > chloroplast > thylakoid membrane Sec1 translocation system
Identifier: 23.1.5
Parent bin: Protein translocation > chloroplast
Child terms with annotated genes: Protein translocation > chloroplast > thylakoid membrane Sec1 translocation system > component SecA1 (1); Protein translocation > chloroplast > thylakoid membrane Sec1 translocation system > component SecY1 (1); Protein translocation > chloroplast > thylakoid membrane Sec1 translocation system > component SecE1 (1)
